Clusters of the STRING functional association network
Organism: Intestinimonas butyriciproducens

Biosynthesis of amino acids: aroK, lysA, ALP92778.1, serC, ALP92851.1, dapA, ALP93058.1, ilvD, ilvC, ALP93075.1, ALP93076.1, ALP93224.1, ALP93225.1, ALP93332.1, ALP93430.1, ilvD-2, ALP93590.1, ALP93591.1, dapF, dapL, ALP93977.1, leuC, leuD, leuB, ALP94070.1, dapA-2, dapB, ALP94160.1, ALP94161.1, trpD, trpC, trpF, trpB, trpA, leuA, ALP94546.1, ALP94912.1, ALP94920.1, ALP94993.1, ALP95013.1, ALP95254.1, ALP95462.1, ALP95463.1, aroB, aroA, aroC, ALP95467.1, aroK-2, aroQ, aroE, ALP95600.1, ALP95735.1
Branched-chain amino acid metabolic process, and Lysine biosynthesis: lysA, ALP92778.1, serC, ALP92851.1, dapA, ALP93058.1, ilvD, ilvC, ALP93075.1, ALP93076.1, ALP93224.1, ALP93225.1, ALP93332.1, ALP93430.1, ilvD-2, ALP93590.1, ALP93591.1, dapF, dapL, ALP93977.1, leuC, leuD, leuB, ALP94070.1, dapA-2, dapB, leuA, ALP94546.1, ALP94912.1, ALP94920.1, ALP95013.1, ALP95254.1, ALP95600.1, ALP95735.1
Valine, leucine and isoleucine biosynthesis, and Threonine synthase-like: ALP93058.1, ilvD, ilvC, ALP93075.1, ALP93076.1, ALP93224.1, ALP93225.1, ALP93332.1, ALP93430.1, ilvD-2, ALP93977.1, leuC, leuD, leuB, leuA, ALP95600.1, ALP95735.1
C5-Branched dibasic acid metabolism: ilvC, ALP93075.1, ALP93076.1, leuC, leuD, leuB
Glycine, serine and threonine metabolism: ALP93058.1, ALP93224.1, ALP93225.1, ALP93332.1, ALP93430.1, ALP93977.1, ALP95735.1
Lysine biosynthesis: lysA, ALP92851.1, dapA, ALP93590.1, ALP93591.1, dapF, dapL, ALP94070.1, dapA-2, dapB, ALP94546.1, ALP94912.1, ALP95013.1, ALP95254.1
Monobactam biosynthesis: ALP92851.1, dapA, ALP93590.1, ALP93591.1, ALP94070.1, dapA-2, dapB
Peptidase M20, dimerisation domain, and Threonine catabolic process: dapF, dapL, ALP94546.1, ALP95013.1, ALP95254.1
Phenylalanine, tyrosine and tryptophan biosynthesis: aroK, ALP94160.1, ALP94161.1, trpD, trpC, trpF, trpB, trpA, ALP94993.1, ALP95462.1, ALP95463.1, aroB, aroA, aroC, ALP95467.1, aroK-2, aroQ, aroE
Chorismate metabolic process: aroB, aroA, aroC, ALP95467.1, aroK-2, aroQ, aroE
Tryptophan biosynthesis: trpD, trpC, trpF, trpB, trpA
Mixed, incl. Glutamine family amino acid biosynthetic process, and Citrate cycle (TCA cycle): argB, ALP92564.1, ALP92580.1, ALP92749.1, ALP93048.1, ALP93064.1, ALP93085.1, ALP93091.1, fumC, asnA, ALP93582.1, hisC, proC, ALP94206.1, ALP94273.1, ALP94457.1, argB-2, argJ, argC, argH, argG, ALP94905.1, ALP94994.1, ALP95066.1, ALP95081.1, ALP95092.1, proB, proA, ALP95252.1, ALP95253.1, ALP95259.1, ALP95260.1, ALP95567.1, ALP95568.1, ALP95733.1
Glutamine family amino acid biosynthetic process, and Nitrogen regulatory protein P-II: argB, ALP92564.1, ALP93048.1, proC, ALP94273.1, ALP94457.1, argB-2, argJ, argC, argH, argG, ALP95092.1, proB, proA, ALP95252.1, ALP95253.1, ALP95259.1, ALP95260.1, ALP95733.1
Arginine biosynthesis, and Nitrogen regulatory protein P-II: argB, ALP92564.1, ALP93048.1, ALP94273.1, ALP94457.1, argB-2, argJ, argC, argH, argG, ALP95733.1
Arginine biosynthetic process: ALP94457.1, argB-2, argJ, argC, argH, argG
Citrate cycle (TCA cycle), and Novobiocin biosynthesis: ALP92580.1, ALP92749.1, ALP93064.1, ALP93085.1, ALP93091.1, fumC, asnA, ALP93582.1, hisC, ALP94206.1, ALP94905.1, ALP94994.1, ALP95066.1, ALP95081.1, ALP95567.1, ALP95568.1
Novobiocin biosynthesis, and Asparagine metabolic process: ALP92580.1, ALP93064.1, asnA, hisC, ALP94206.1, ALP94905.1, ALP94994.1, ALP95066.1
Citrate cycle (TCA cycle): ALP92749.1, ALP93085.1, ALP93091.1, fumC, ALP93582.1, ALP95081.1, ALP95567.1, ALP95568.1
Mixed, incl. Ribonucleoside monophosphate biosynthetic process, and Nitrogen metabolism: ALP92665.1, pyrE, ALP93162.1, ALP93163.1, ALP93444.1, gcvT, gcvH, gcvPA, gcvPB, ALP93541.1, ALP93550.1, ALP93742.1, purF, ALP93815.1, ALP93819.1, ALP93820.1, folD, purA, ALP94205.1, carB, carA, ALP94272.1, glyA, gltX, ALP94456.1, purE, purC, purF-2, purM, purN, ALP94510.1, ALP94511.1, ALP94512.1, purD, fhs, pyrD, pyrK, pyrF, pyrC, ALP94910.1, pyrB, ALP95251.1, ALP95261.1, ALP95697.1, ALP95698.1, ALP95732.1, ALP95737.1
Ribonucleoside monophosphate biosynthetic process, and Glycine metabolic process: ALP92665.1, pyrE, gcvT, gcvH, gcvPA, gcvPB, ALP93541.1, purF, folD, purA, ALP94205.1, carB, carA, glyA, ALP94456.1, purE, purC, purF-2, purM, purN, ALP94510.1, ALP94511.1, ALP94512.1, purD, fhs, pyrD, pyrK, pyrF, pyrC, ALP94910.1, pyrB, ALP95251.1, ALP95261.1, ALP95732.1, ALP95737.1
De novo IMP biosynthetic process, and Glycine catabolic process: ALP92665.1, gcvT, gcvH, gcvPA, gcvPB, ALP93541.1, purF, folD, purA, ALP94205.1, glyA, purE, purC, purF-2, purM, purN, ALP94510.1, ALP94511.1, ALP94512.1, purD, fhs
De novo IMP biosynthetic process: ALP92665.1, purF, purA, ALP94205.1, purE, purC, purF-2, purM, purN, ALP94511.1, purD
De novo IMP biosynthetic process: ALP92665.1, purM, purN, ALP94511.1, purD
Glycine catabolic process: gcvT, gcvH, gcvPA, gcvPB, ALP93541.1
De novo UMP biosynthetic process, and Permease family: pyrE, carB, carA, pyrD, pyrK, pyrF, pyrC, ALP94910.1, pyrB, ALP95261.1, ALP95737.1
De novo UMP biosynthetic process: carB, carA, pyrD, pyrK, pyrC, pyrB
Glutamate biosynthetic process, and glutamate-tRNA ligase activity: ALP93162.1, ALP93163.1, ALP93444.1, ALP93550.1, ALP93815.1, ALP93819.1, ALP93820.1, ALP94272.1, gltX, ALP95697.1, ALP95698.1
Nitrogen metabolism, and glutamate-tRNA ligase activity: ALP93444.1, ALP93550.1, ALP93815.1, ALP93819.1, ALP93820.1, gltX
Glutamate biosynthetic process: ALP93162.1, ALP93163.1, ALP94272.1, ALP95697.1, ALP95698.1
Pyrimidine metabolism, and GMP metabolic process: ALP92555.1, dut, ALP92759.1, ALP92796.1, ALP92953.1, tmk, xpt, ALP93706.1, ALP93813.1, gmk, upp, ALP94200.1, ALP94208.1, guaA, guaB, ALP94903.1, udk, ALP95141.1, tdk, ALP95343.1, ALP95344.1, xpt-2
Nucleotide salvage, and GMP metabolic process: ALP92555.1, ALP92796.1, ALP92953.1, xpt, ALP93706.1, ALP93813.1, gmk, upp, ALP94200.1, ALP94208.1, guaA, guaB, ALP94903.1, udk, ALP95343.1, ALP95344.1, xpt-2
GMP metabolic process, and 5-Nucleotidase/apyrase: xpt, ALP93813.1, gmk, ALP94208.1, guaA, guaB, ALP94903.1, ALP95343.1, ALP95344.1, xpt-2
GMP biosynthesis, and Nucleotidase activity: xpt, ALP94208.1, guaB, ALP95343.1, ALP95344.1
DNA synthesis, and Pyrimidine deoxyribonucleoside triphosphate metabolic process: dut, ALP92759.1, tmk, ALP95141.1, tdk
Histidine biosynthesis, and Isoprenoid biosynthetic process: ispE, pyrH, frr, ALP93936.1, ALP93937.1, dxr, ALP93939.1, ispG, hisZ, hisG, hisD, hisB, hisH, hisA, hisF, ALP93949.1, ALP93950.1, ispD, ispF, dxs
Histidine biosynthesis, and Cytidylyltransferase activity: pyrH, frr, ALP93936.1, ALP93937.1, ALP93939.1, hisZ, hisG, hisD, hisB, hisH, hisA, hisF, ALP93949.1, ALP93950.1
Histidine biosynthesis: hisD, hisB, hisH, hisA, hisF, ALP93950.1
Mixed, incl. Cytidylyltransferase activity, and De novo CTP biosynthetic process: pyrH, frr, ALP93936.1, ALP93937.1, ALP93939.1
Isoprene biosynthesis: ispE, dxr, ispG, ispD, ispF, dxs
Sulfur amino acid metabolic process, and Putative C-S lyase: ALP92594.1, ALP92596.1, ALP92597.1, ALP92598.1, ALP92678.1, metAA, ALP93208.1, ALP93352.1, ALP94500.1, cysS, ALP94571.1, ALP94669.1, ALP94820.1, pepA, ALP94980.1, ALP95143.1, ALP95459.1, ALP95734.1
